Starch biosynthesis

Organism: Pisum sativum
Source: Plant Reactome R-PSA-1119477; GO: starch biosynthetic process (GO:0019252)

Inferred computationally, by protein orthology, from the curated rice pathway; names of forms and residue numbers follow that pathway's proteins.

Parent pathway: Carbohydrate metabolism; Root gravitropism; Regulatory network of nutrient accumulation

Steps, following the curated links (steps without a link are placed after those that make their inputs):

Reaction 1: Glucose-6-phosphate isomerase
Fru(6)P -> G6P
Takes place in: cytosol
Where:
  Fru(6)P = beta-D-fructofuranose 6-phosphate(2-)
  G6P = alpha-D-glucose 6-phosphate(2-)

Reaction 2: Glucose-6-phosphate/phosphate transport
G6P [cytosol] -> G6P [amyloplast]
Enzyme or catalyst: Homologues of OsGPT1 [amyloplast], glucose-6-phosphate transmembrane transporter activity
Where:
  Homologues of OsGPT1 = any of Psat5g194400, Psat5g160680, Psat1g183040, Psat4g008040

Reaction 3: Phosphoglucomutase
G6P -> G1P
Takes place in: cytosol
Enzyme or catalyst: phosphoglucomutase, phosphoglucomutase activity (EC 5.4.2.2)
Where:
  G1P = alpha-D-glucose 1-phosphate(2-)
  phosphoglucomutase = any of Psat7g010400, PGMP
Next: step 8, step 4
Leads on, in another pathway, to: alpha-D-glucose 6-phosphate <=> fructose-6-phosphate [cytosol] (in Cytosolic glycolysis)

Reaction 4: Glucose-1-phosphate adenylyltransferase (amyloplast)
G1P + ATP + H+ -> PPi + ADP-alpha-D-glucose
Takes place in: amyloplast
Enzyme or catalyst: AGPase-amyloplast-located, glucose-1-phosphate adenylyltransferase activity (EC 2.7.7.27)
Where:
  ADP-alpha-D-glucose = ADP alpha-D-glucoside
  AGPase-amyloplast-located = complex of 2 Homologues of AGPS1, 2 AGPL
  Homologues of AGPS1 = any of Psat5g110720, Psat2g005160
  AGPL = any of Homologues of AGPL1, Homologues of AGPL3
  Homologues of AGPL1 = any of Psat2g113440, Psat4g008080
  Homologues of AGPL3 = any of Psat5g016480, Psat5g006360, Psat7g184160, Psat7g184120

Reaction 5: Starch synthase (amyloplast)
ADP-alpha-D-glucose + (1,4-alpha-glycosyl)n -> (1,4-alpha-glycosyl)n + ADP + H+
Takes place in: amyloplast
Enzyme or catalyst: soluble Starch Synthase (SSs), alpha-1,4-glucan glucosyltransferase (ADP-glucose donor) activity (EC 2.4.1.21)
Where:
  (1,4-alpha-glycosyl)n = (1->4)-alpha-D-glucan
  soluble Starch Synthase (SSs) = any of Psat1g180640, Psat1g073520, Psat7g092080, Psat5g076760, soluble Starch Synthase (SSIIIA/SSIII-2) (Psat1g180640)
Next: step 6

Reaction 6: Amylopectin formation is catalyzed by the starch branching enzyme (SBE), starch de-branching (DBE) enzymes/Isoamylase (ISA), and pullulanase.
(1,4-alpha-glycosyl)n -> amylopectin
Takes place in: amyloplast
Enzyme or catalyst: SBE and DBE enzymes, 1,4-alpha-glucan branching enzyme activity (EC 2.4.1.18)
Where:
  SBE and DBE enzymes = any of SBEI, Psat5g173680, SBE1 (Psat0s2670g0080), ISA1 (Psat7g021920), ISA2 (Psat3g063520), ISA3 (Psat5g050480), Psat6g172720

Reaction 7: Amylose biosynthesis by Granule-Bound Starch Synthase (GBSS)
ADP-alpha-D-glucose + (1,4-alpha-glycosyl)n -> amylose + ADP + H+
Takes place in: amyloplast
Enzyme or catalyst: granule-bound Starch Synthase (GBSS), alpha-1,4-glucan glucosyltransferase (ADP-glucose donor) activity (EC 2.4.1.21)
Where:
  granule-bound Starch Synthase (GBSS) = any of granule-bound starch synthase 1 (GBSSI, or Waxy) (Psat0s3561g0040), Psat0s3561g0040

Reaction 8: ADP-glucose pyrophosphorylase (AGPase)
G1P + H+ + ATP -> ADP-D-glucose + PPi
Takes place in: cytosol
Enzyme or catalyst: AGPase-cytosolic, glucose-1-phosphate adenylyltransferase activity (EC 2.7.7.27)
Where:
  ADP-D-glucose = ADP alpha-D-glucoside
  AGPase-cytosolic = complex of 2 Homologues of AGPL2, 2 Homologues of AGPS2
  Homologues of AGPL2 = any of Psat5g016480, Psat5g006360, Psat7g184120
  Homologues of AGPS2 = any of Psat5g110720, Psat2g005160

Reaction 9: Phosphoglucomutase (plastid stroma)
G6P -> G1P
Takes place in: amyloplast
Enzyme or catalyst: phosphoglucomutase, phosphoglucomutase activity (EC 5.4.2.2)

Genes (28): PGMP, Psat0s2670g0080, Psat0s3561g0040, Psat1g073520, Psat1g180640, Psat1g183040, Psat2g005160, Psat2g113440, Psat3g063520, Psat4g008040, Psat4g008080, Psat5g006360, Psat5g016480, Psat5g050480, Psat5g076760, Psat5g110720, Psat5g160680, Psat5g173680, Psat5g194400, Psat6g172720, Psat6g183400, Psat7g010400, Psat7g021920, Psat7g092080, Psat7g128920, Psat7g184120, Psat7g184160, SBEI